Organism: Parvibaculum lavamentivorans DS-1. Proteins placed by automatic annotation (unreviewed entries).

Sub-pathway: chorismate from D-erythrose 4-phosphate and phosphoenolpyruvate
Step 2 of 7: 3-dehydroquinate synthase (EC 4.2.3.4). Genes: aroB (Plav_1717, A7HTV3)
  7-phospho-2-dehydro-3-deoxy-D-arabino-heptonate = 3-dehydroquinate + phosphate [RHEA:21968]
Step 3 of 7: 3-dehydroquinate dehydratase (EC 4.2.1.10). Genes: aroQ (Plav_3290, A7HYB2)
  3-dehydroquinate = 3-dehydroshikimate + H2O [RHEA:21096]
Step 5 of 7: shikimate kinase (EC 2.7.1.71). Genes: aroK (Plav_1718, A7HTV4)
  shikimate + ATP = 3-phosphoshikimate + ADP + H(+) [RHEA:13121]

Pathway: chorismate biosynthesis (metabolic intermediate biosynthesis) in Parvibaculum lavamentivorans DS-1.
